Organism: Crocuta crocuta. Proteins placed by automatic annotation (unreviewed entries).

Sub-pathway: D-ribose 5-phosphate from D-ribulose 5-phosphate (non-oxidative stage)
Step 1 of 1: ribose-5-phosphate isomerase (EC 5.3.1.6). Genes: Rpia (FOF47_R04693, A0A6G1AU66)
  aldehydo-D-ribose 5-phosphate = D-ribulose 5-phosphate [RHEA:14657]

Sub-pathway: D-glyceraldehyde 3-phosphate and beta-D-fructose 6-phosphate from D-ribose 5-phosphate and D-xylulose 5-phosphate (non-oxidative stage)
Step 2 of 3: transaldolase (EC 2.2.1.2). Genes: Taldo1 (FOF47_R09966, A0A6G1AM97)
  D-sedoheptulose 7-phosphate + D-glyceraldehyde 3-phosphate = D-erythrose 4-phosphate + beta-D-fructose 6-phosphate [RHEA:17053]

Sub-pathway: D-ribulose 5-phosphate from D-glucose 6-phosphate (oxidative stage)
Step 2 of 3: 6-phosphogluconolactonase (EC 3.1.1.31); glucose-6-phosphate dehydrogenase (NADP(+)) (EC 1.1.1.49); glucose-6-phosphate dehydrogenase [NAD(P)(+)] (EC 1.1.1.363); glucose 1-dehydrogenase [NAD(P)(+)] (EC 1.1.1.47). Genes: H6pd (FOF47_R14110, A0A6G1AYE2)
  6-phospho-D-glucono-1,5-lactone + H2O = 6-phospho-D-gluconate + H(+) [RHEA:12556]
  D-glucose 6-phosphate + NADP(+) = 6-phospho-D-glucono-1,5-lactone + NADPH + H(+) [RHEA:15841]
  D-glucose 6-phosphate + NAD(+) = 6-phospho-D-glucono-1,5-lactone + NADH + H(+) [RHEA:38215]
  2-deoxy-D-glucose 6-phosphate + NADP(+) = 2-deoxy-6-phospho-D-glucono-1,5-lactone + NADPH + H(+) [RHEA:62068]
  D-galactose 6-phosphate + NAD(+) = 6-phospho-D-galactono-1,5-lactone + NADH + H(+) [RHEA:62076]
  D-glucose + NADP(+) = D-glucono-1,5-lactone + NADPH + H(+) [RHEA:14405]
  D-glucose + NAD(+) = D-glucono-1,5-lactone + NADH + H(+) [RHEA:14293]
  D-glucosamine 6-phosphate + NADP(+) = 2-amino-2-deoxy-6-phospho-D-glucono-1,5-lactone + NADPH + 2 H(+) [RHEA:62088]
  2-deoxy-D-glucose 6-phosphate + NAD(+) = 2-deoxy-6-phospho-D-glucono-1,5-lactone + NADH + H(+) [RHEA:62064]
  D-galactose 6-phosphate + NADP(+) = 6-phospho-D-galactono-1,5-lactone + NADPH + H(+) [RHEA:62072]
  D-glucose 6-sulfate + NADP(+) = 6-sulfo-D-glucono-1,5-lactone + NADPH + H(+) [RHEA:62080]
Step 3 of 3: phosphogluconate dehydrogenase (NADP(+)-dependent, decarboxylating) (EC 1.1.1.44). Genes: Pgd (FOF47_R11795, A0A6G1AYT1)
  6-phospho-D-gluconate + NADP(+) = D-ribulose 5-phosphate + CO2 + NADPH [RHEA:10116]

Pathway: pentose phosphate pathway (carbohydrate degradation) in Crocuta crocuta.
